A KEGG organism pathway
Organism: Purpureocillium takamizusanense (Eukaryotes > Fungi > Ascomycetes > Sordariomycetes)
The steps and any description are KEGG's general ones. This genome's genes are matched to them by orthology.

[Reaction sequence 1]
1) Glycine => 5-Aminolevulinate. Succinyl-CoA + Glycine <=> 5-Aminolevulinate + CoA + CO2 (R00830, EC 2.3.1.37). Catalysed by 5-aminolevulinate synthase: HEM1 (JDV02_000835).
2) 5-Aminolevulinate => Porphobilinogen. 2 5-Aminolevulinate <=> Porphobilinogen + 2 H2O (R00036, EC 4.2.1.24). Catalysed by porphobilinogen synthase: HEM2 (JDV02_006737).
3) Porphobilinogen => Hydroxymethylbilane. 4 Porphobilinogen + H2O <=> Hydroxymethylbilane + 4 Ammonia (R00084, EC 2.5.1.61). Catalysed by hydroxymethylbilane synthase: HEM3 (JDV02_005637), JDV02_005928.
4) Hydroxymethylbilane => Uroporphyrinogen III. Hydroxymethylbilane <=> Uroporphyrinogen III + H2O (R03165, EC 4.2.1.75). Catalysed by uroporphyrinogen-III synthase: HEM4 (JDV02_003702).
5) Uroporphyrinogen III => Coproporphyrinogen III. Uroporphyrinogen III <=> Coproporphyrinogen III + 4 CO2 (R03197, EC 4.1.1.37). Catalysed by uroporphyrinogen decarboxylase: HEM12 (JDV02_001818).
6) Coproporphyrinogen III => Protoporphyrinogen IX. Coproporphyrinogen III + Oxygen <=> Protoporphyrinogen IX + 2 CO2 + 2 H2O (R03220, EC 1.3.3.3). Catalysed by coproporphyrinogen III oxidase: HEM13 (JDV02_005913).
7) Protoporphyrinogen IX => Protoporphyrin. Protoporphyrinogen IX + 3 Oxygen <=> Protoporphyrin + 3 Hydrogen peroxide (R03222, EC 1.3.3.4). Catalysed by protoporphyrinogen/coproporphyrinogen III oxidase: HEM14 (JDV02_001734).
8) Protoporphyrin => Heme. Protoporphyrin + Fe2+ <=> Heme + 2 H+ (R00310, EC 4.98.1.1). Catalysed by protoporphyrin/coproporphyrin ferrochelatase: HEM15 (JDV02_007940).

[Reaction sequence 2 (genes listed for only part of it)]
1) L-Glutamyl-tRNA(Glu) => (S)-4-Amino-5-oxopentanoate. Reaction R04109. No gene is listed for this step.
2) (S)-4-Amino-5-oxopentanoate => 5-Aminolevulinate. Reaction R02272. No gene is listed for this step.
3) 5-Aminolevulinate => Porphobilinogen. Reaction R00036 (HEM2), as in step 2 of reaction sequence 1.
4) Porphobilinogen => Hydroxymethylbilane. Reaction R00084 (HEM3, JDV02_005928), as in step 3 of reaction sequence 1.
5) Hydroxymethylbilane => Uroporphyrinogen III. Reaction R03165 (HEM4), as in step 4 of reaction sequence 1.
6) Uroporphyrinogen III => Precorrin 2. 2 S-Adenosyl-L-methionine + Uroporphyrinogen III <=> 2 S-Adenosyl-L-homocysteine + Precorrin 2 (R03194, EC 2.1.1.107). Catalysed by uroporphyrin-III C-methyltransferase: MET1 (JDV02_000489).
7) Precorrin 2 => Sirohydrochlorin. Precorrin 2 + NAD+ <=> Sirohydrochlorin + NADH + H+ (R03947, EC 1.3.1.76). Catalysed by precorrin-2 dehydrogenase / sirohydrochlorin ferrochelatase: MET8 (JDV02_006592).
8) Sirohydrochlorin => Siroheme. Siroheme + 2 H+ <=> Fe2+ + Sirohydrochlorin (R02864, EC 4.99.1.4). Catalysed by precorrin-2 dehydrogenase / sirohydrochlorin ferrochelatase: MET8.

[Reaction sequence 3 (genes listed for only part of it)]
1) L-Glutamyl-tRNA(Glu) => (S)-4-Amino-5-oxopentanoate. Reaction R04109. No gene is listed for this step.
2) (S)-4-Amino-5-oxopentanoate => 5-Aminolevulinate. Reaction R02272. No gene is listed for this step.
3) 5-Aminolevulinate => Porphobilinogen. Reaction R00036 (HEM2), as in step 2 of reaction sequence 1.
4) Porphobilinogen => Hydroxymethylbilane. Reaction R00084 (HEM3, JDV02_005928), as in step 3 of reaction sequence 1.
5) Hydroxymethylbilane => Uroporphyrinogen III. Reaction R03165 (HEM4), as in step 4 of reaction sequence 1.
6) Uroporphyrinogen III => Coproporphyrinogen III. Reaction R03197 (HEM12), as in step 5 of reaction sequence 1.
7) Coproporphyrinogen III => Coproporphyrin III. Coproporphyrinogen III + 3 Oxygen <=> Coproporphyrin III + 3 Hydrogen peroxide (R04178, EC 1.3.3.15). Catalysed by protoporphyrinogen/coproporphyrinogen III oxidase: HEM14.
8) Coproporphyrin III => Fe-coproporphyrin III. Fe-coproporphyrin III + 2 H+ <=> Coproporphyrin III + Fe2+ (R11329, EC 4.99.1.9). Catalysed by protoporphyrin/coproporphyrin ferrochelatase: HEM15.
9) Fe-coproporphyrin III => Heme. Reaction R11522. No gene is listed for this step.

[Further reactions]
  L-Glutamate => L-Glutamyl-tRNA(Glu). tRNA(Glu) + L-Glutamate + ATP <=> L-Glutamyl-tRNA(Glu) + Diphosphate + AMP (R05578, EC 6.1.1.17). Catalysed by glutamyl-tRNA synthetase: MSE1 (JDV02_003617), JDV02_004785.
  Uroporphyrinogen I => Coproporphyrinogen I. Uroporphyrinogen I <=> Coproporphyrinogen I + 4 CO2 (R04972, EC 4.1.1.37). Catalysed by uroporphyrinogen decarboxylase: HEM12.
  Fe2+ => Fe3+. Oxygen + 4 Fe2+ + 4 H+ <=> 4 Fe3+ + 2 H2O (R00078, EC 1.16.3.1). Catalysed by frataxin: JDV02_006087.
  Heme => Cytochrome c. Cytochrome c <=> Apocytochrome c + Heme (R02480, EC 4.4.1.17). Catalysed by cytochrome c heme-lyase: CYT2 (JDV02_002492), CYC3 (JDV02_008581).
  Heme => Heme O. Heme + H2O + trans,trans-Farnesyl diphosphate <=> Heme O + Diphosphate (R07411, EC 2.5.1.141). Catalysed by heme o synthase: COX10 (JDV02_010591).
  Heme O => Heme A. Heme O + H2O + 2 Acceptor <=> Heme A + 2 Reduced acceptor (R07412, EC 1.17.99.9). Catalysed by heme a synthase: COX15 (JDV02_008426).

The pathway described above: Porphyrin metabolism - Purpureocillium takamizusanense
KEGG pathway ptkz00860
Class: Metabolism > Metabolism of cofactors and vitamins

[Modules complete in this genome]
  Heme biosynthesis, animals and fungi, glycine => heme (M00868)
